MapMan bin: Cell cycle organisation > organelle division > plastid division > FtsZ prokaryotic-tubulin filaments
Species: Physcomitrium patens
Database: MapMan bin assignment (PLAZA 5.0)
Identifier: 13.6.1.1
Parent bin: Cell cycle organisation > organelle division > plastid division
Child terms with annotated genes: Cell cycle organisation > organelle division > plastid division > FtsZ prokaryotic-tubulin filaments > component FtsZ1 (2); Cell cycle organisation > organelle division > plastid division > FtsZ prokaryotic-tubulin filaments > component FtsZ2 (2)

Cell cycle organisation > organelle division > plastid division > FtsZ prokaryotic-tubulin filaments > component FtsZ1 (2):
LOC112295762, LOC112275262

Cell cycle organisation > organelle division > plastid division > FtsZ prokaryotic-tubulin filaments > component FtsZ2 (2):
- LOC112285159 (cell division protein FtsZ homolog 2-1, chloroplastic)
- LOC112288496 (cell division protein FtsZ homolog 2-1, chloroplastic)
